Oxidative Phosphorylation in Novispirillum itersonii subsp itersonii ATCC 12639
Subsystem of EMBL GEMs Novispirillum itersonii subsp itersonii ATCC 12639, a genome-scale metabolic model of Novispirillum itersonii subsp itersonii ATCC 12639. It holds 18 reactions and 29 genes.
The model file names no subsystems; reactions are grouped by the subsystem or pathway that their identifiers have in BiGG, VMH, KEGG or MetaCyc, so a group may be only a fragment of its pathway.

1. Cytochrome oxidase bd (ubiquinol-8: 2 protons)
   2 H+ [cytosol] + 0.5 O2 [cytosol] + Ubiquinol-8 [cytosol] -> H2O [cytosol] + Ubiquinone-8 [cytosol] + 2 H+ [extracellular space]
   Genes: WP_019645898.1 and WP_019645899.1

2. Cytochrome oxidase bd (ubiquinol-8: 2 protons) (periplasm)
   2 H+ [cytosol] + 0.5 O2 [cytosol] + Ubiquinol-8 [cytosol] -> H2O [cytosol] + Ubiquinone-8 [cytosol] + 2 H+ [periplasm]
   Genes: (WP_019644604.1 and WP_019644605.1) or (WP_019645898.1 and WP_019645899.1)

3. Fumarate reductase
   Fumarate + Ubiquinol-8 -> Ubiquinone-8 + Succinate  (cytosol)
   Genes: WP_019643588.1 and WP_019643589.1 and WP_019643590.1 and WP_019643591.1

4. Glycerol-3-phosphate dehydrogenase (ubiquinone-8)
   Glycerol 3-phosphate + Ubiquinone-8 -> Dihydroxyacetone phosphate + Ubiquinol-8  (cytosol)
   Genes: WP_019645235.1

5. Glucose dehydrogenase (ubiquinone-8 as acceptor) (periplasm)
   Ubiquinone-8 [cytosol] + D-Glucose [periplasm] + H2O [periplasm] -> Ubiquinol-8 [cytosol] + D-Gluconate [periplasm] + H+ [periplasm]
   Genes: WP_019644168.1

6. L-Lactate dehydrogenase (ubiquinone), EC 1.1.2.3
   L-Lactate + Ubiquinone-8 -> Pyruvate + Ubiquinol-8  (cytosol)
   Genes: (WP_019644033.1 and WP_019645104.1 and WP_019645105.1) or (WP_019645102.1 and WP_019645104.1 and WP_019645105.1)

7. NADPH Quinone Reductase (Ubiquinone-8)
   H+ + NADPH + Ubiquinone-8 -> NADP+ + Ubiquinol-8  (cytosol)
   Genes: WP_019645112.1 or WP_019645673.1

8. NAD transhydrogenase, EC 1.6.1.3
   NAD+ + NADPH -> NADH + NADP+  (cytosol)
   Genes: WP_019646142.1 and WP_019646144.1

9. QRr
   H+ + NADPH + Ubiquinone -> NADP+ + Ubiquinol  (cytosol)
   Genes: WP_019644340.1

10. NAD(P) transhydrogenase, EC 1.6.1.1
   NADH [cytosol] + NADP+ [cytosol] + 2 H+ [extracellular space] -> 2 H+ [cytosol] + NAD+ [cytosol] + NADPH [cytosol]
   Genes: WP_019646142.1 and WP_019646144.1

11. NAD(P) transhydrogenase (periplasm), EC 1.6.1.1
   NADH [cytosol] + NADP+ [cytosol] + 2 H+ [periplasm] -> 2 H+ [cytosol] + NAD+ [cytosol] + NADPH [cytosol]
   Genes: WP_019646142.1 and WP_019646144.1

12. Thioredoxin reductase (NADPH), EC 1.8.1.9
   H+ + NADPH + Oxidized thioredoxin -> NADP+ + Reduced thioredoxin  (cytosol)
   Genes: WP_019644867.1 or WP_019645052.1 or WP_019645617.1 or WP_019646541.1 or (WP_019644867.1 and WP_019645617.1) or (WP_019645058.1 and WP_019645617.1)

13. CYO1a
   2 H+ [cytosol] + 2 Ferricytochrome c [cytosol] + Ubiquinol [cytosol] -> 2 H+ [extracellular space] + 2 Ferrocytochrome c C42H53FeN8O6S2 [cytosol] + Ubiquinone [cytosol]

14. CYO1b
   0.5 O2 + 2 Ferrocytochrome c C42H53FeN8O6S2 -> H2O + 2 Ferricytochrome c  (cytosol)
   Genes: WP_019643914.1 and WP_019643915.1 and WP_019643916.1 and WP_019643917.1

15. Cytochrome oxidase bd (menaquinol-8: 2 protons) (periplasm)
   2 H+ [cytosol] + Menaquinol 8 [cytosol] + 0.5 O2 [cytosol] -> H2O [cytosol] + Menaquinone 8 [cytosol] + 2 H+ [periplasm]
   Genes: WP_019645898.1 and WP_019645899.1

16. L-Lactate dehydrogenase (menaquinone), EC 1.1.2.3
   L-Lactate + Menaquinone 8 -> Menaquinol 8 + Pyruvate  (cytosol)
   Genes: (WP_019644033.1 and WP_019645104.1 and WP_019645105.1) or (WP_019645102.1 and WP_019645104.1 and WP_019645105.1)

17. NADH dehydrogenase (menaquinone-8 & 0 protons)
   H+ + Menaquinone 8 + NADH -> Menaquinol 8 + NAD+  (cytosol)
   Genes: WP_019645648.1

18. NADPH Quinone Reductase (Menaquinone-8)
   H+ + Menaquinone 8 + NADPH -> Menaquinol 8 + NADP+  (cytosol)
   Genes: WP_019645648.1